Organism: Pikeienuella piscinae RR4-56, genome GCF_011044155.1 (Alphaproteobacteria); 21 of 21 orthologous groups of one pathway present.

- RpsA, Ribosomal protein S1 (COG0539): G5B40_RS18465 (WP_246209626.1, 562 aa)
- RpsB, Ribosomal protein S2 (COG0052): G5B40_RS11860 (WP_165098855.1, 282 aa)
- RpsC, Ribosomal protein S3 (COG0092): G5B40_RS20275 (WP_165102758.1, 231 aa)
- RpsD, Ribosomal protein S4 or related protein (COG0522): G5B40_RS17235 (WP_165101196.1, 206 aa)
- RpsE, Ribosomal protein S5 (COG0098): G5B40_RS20370 (WP_165102797.1, 194 aa)
- RpsF, Ribosomal protein S6 (COG0360): G5B40_RS03180 (WP_165094881.1, 128 aa)
- RpsG, Ribosomal protein S7 (COG0049): G5B40_RS20225 (WP_165102730.1, 156 aa)
- RpsH, Ribosomal protein S8 (COG0096): G5B40_RS20355 (WP_165102788.1, 130 aa)
- RpsI, Ribosomal protein S9 (COG0103): G5B40_RS02600 (WP_165094626.1, 168 aa)
- RpsJ, Ribosomal protein S10 (COG0051): G5B40_RS20240 (WP_165102738.1, 102 aa)
- RpsK, Ribosomal protein S11 (COG0100): G5B40_RS20400 (WP_165102815.1, 129 aa)
- RpsL, Ribosomal protein S12 (COG0048): G5B40_RS20220 (WP_165103904.1, 123 aa)
- RpsM, Ribosomal protein S13 (COG0099): G5B40_RS20395 (WP_165102812.1, 122 aa)
- RpsN, Ribosomal protein S14 (COG0199): G5B40_RS20350 (WP_165102785.1, 101 aa)
- RpsO, Ribosomal protein S15P/S13E (COG0184): G5B40_RS16065 (WP_165100591.1, 89 aa)
- RpsP, Ribosomal protein S16 (COG0228): G5B40_RS08160 (WP_165097336.1, 131 aa)
- RpsQ, Ribosomal protein S17 (COG0186): G5B40_RS20330 (WP_165102773.1, 77 aa)
- RpsR, Ribosomal protein S18 (COG0238): G5B40_RS03185 (WP_165094884.1, 75 aa)
- RpsS, Ribosomal protein S19 (COG0185): G5B40_RS20265 (WP_165102752.1, 92 aa)
- RpsT, Ribosomal protein S20 (COG0268): G5B40_RS10770 (WP_165098373.1, 88 aa)
- RpsU, Ribosomal protein S21 (COG0828): G5B40_RS19755 (WP_165102485.1, 68 aa)

Pathway or system: Ribosome 30S subunit.
